Glycine and Serine Metabolism in Thermus antranikianii DSM 12462
Subsystem of EMBL GEMs Thermus antranikianii DSM 12462, a genome-scale metabolic model of Thermus antranikianii DSM 12462. It holds 11 reactions and 11 genes.
The model file names no subsystems; reactions are grouped by the subsystem or pathway that their identifiers have in BiGG, VMH, KEGG or MetaCyc, so a group may be only a fragment of its pathway.

1. Alanine glyoxylate aminotransferase  irreversible, EC 2.6.1.44
   L-Alanine + Glyoxylate ⇌ Glycine + Pyruvate  (cytosol)
   Genes: WP_028492964.1

2. Glycine hydroxymethyltransferase, reversible, EC 2.1.2.1
   L-Serine + 5,6,7,8-Tetrahydrofolate ⇌ Glycine + H2O + 5,10-Methylenetetrahydrofolate  (cytosol)
   Genes: WP_028493513.1

3. Glycine C-acetyltransferase, EC 2.3.1.37
   Acetyl-CoA + Glycine ⇌ L-2-Amino-3-oxobutanoate + CoA  (cytosol)
   Genes: WP_028494091.1

4. D-serine dehydrogenase
   NADP+ + D-Serine ⇌ 2-Aminomalonate semialdehyde + H+ + NADPH  (cytosol)
   Genes: WP_028493264.1

5. L-serine dehydrogenase, EC 1.1.1.276
   NADP+ + L-Serine ⇌ 2-Aminomalonate semialdehyde + H+ + NADPH  (cytosol)
   Genes: WP_028493264.1

6. Glycerate kinase, EC 2.7.1.31
   ATP + (R)-Glycerate → D-Glycerate 2-phosphate + ADP + H+  (cytosol)
   Genes: WP_028494192.1

7. Phosphoglycerate dehydrogenase, EC 1.1.1.95
   3-Phospho-D-glycerate + NAD+ → 3-Phosphohydroxypyruvate + H+ + NADH  (cytosol)
   Genes: WP_028494483.1

8. Phosphoserine transaminase, EC 2.6.1.52
   3-Phosphohydroxypyruvate + L-Glutamate → 2-Oxoglutarate + O-Phospho-L-serine  (cytosol)

9. Phosphoserine phosphatase (L-serine), EC 3.1.3.3
   H2O + O-Phospho-L-serine → Phosphate + L-Serine  (cytosol)
   Genes: WP_028493978.1

10. L-serine deaminase, EC 4.3.1.19
   L-Serine → Ammonium + Pyruvate  (cytosol)
   Genes: WP_028494687.1 or (WP_028492932.1 and WP_028493201.1)

11. L-threonine dehydrogenase, EC 1.1.1.103
   NAD+ + L-Threonine → L-2-Amino-3-oxobutanoate + H+ + NADH  (cytosol)
   Genes: WP_028493111.1